MapMan bin: Protein biosynthesis > ribosome biogenesis > small ribosomal subunit (SSU) > SSU processome > pre-40S ribosomal subunit nuclear assembly > MPP10 module > assembly factor (Imp4)
Species: Digitaria exilis
Database: MapMan bin assignment (PLAZA 5.0)
Identifier: 17.1.3.2.1.1.2
Parent bin: Protein biosynthesis > ribosome biogenesis > small ribosomal subunit (SSU) > SSU processome > pre-40S ribosomal subunit nuclear assembly > MPP10 module

Genes assigned to this bin (2):
- Dexi6A01G0004400
- Dexi6B01G0004060
